Starch and sucrose metabolism in unclassified Lachnoclostridium (metagenomic species pangenome msp_1048)
Subsystem of Gut microbiome atlas model msp_1048, a genome-scale metabolic model of unclassified Lachnoclostridium (metagenomic species pangenome msp_1048). It holds 20 reactions.
The model file names no subsystems; reactions are grouped by the subsystem or pathway that their identifiers have in BiGG, VMH, KEGG or MetaCyc, so a group may be only a fragment of its pathway.

1. beta-D-Glucoside glucohydrolase, EC 3.2.1.21
   H2O + CELB => 2 beta-D-Glucose  (cytosol)

2. 1,4-beta-D-Glucan glucohydrolase, EC 3.2.1.74, 3.2.1.21
   H2O + CELB => 2 D-Glucose  (cytosol)

3. Amylomaltase (maltotriose), EC 2.4.1.25
   Maltose + Amylotriose <=> D-Glucose + Maltotetraose  (cytosol)

4. Amylomaltase (maltotetraose), EC 2.4.1.25
   Maltose + Maltotetraose <=> D-Glucose + Maltopentaose  (cytosol)

5. Amylomaltase (maltopentaose), EC 2.4.1.25
   Maltose + Maltopentaose <=> D-Glucose + Maltohexaose  (cytosol)

6. UDPglucuronate 4-epimerase, EC 5.1.3.6
   UDPglucuronate <=> UDPgalacturonate  (cytosol)

7. beta-D-Glucose 1-phosphate 1,6-phosphomutase, EC 5.4.2.6
   beta-D-Glucose 1-phosphate <=> beta-D-Glucose 6-phosphate  (cytosol)

8. Protein-N(pai)-phosphohistidine:sugar N(pai)-phosphotransferase, EC 2.7.1.69
   H+ + Sucrose + Protein N-pros-phosphohistidine => 6-Phosphosucrose + Protein histidine  (cytosol)

9. Sucrose 6-phosphate fructohydrolase, EC 3.2.1.26
   H2O + 6-Phosphosucrose => D-glucose-6-phosphate + D-Fructose  (cytosol)

10. 1,4-alpha-D-Glucan:orthophosphate alpha-D-glucosyltransferase, EC 2.4.1.1
   Phosphate + H+ + Starch <=> Glucose-1-phosphate + Amylose  (cytosol)

11. ATP:alpha-D-glucose-1-phosphate adenyltransferase, EC 2.7.7.27
   ATP + Glucose-1-phosphate <=> PPi + ADPglucose  (cytosol)

12. CTP:D-glucose-1-phosphate cytidylyltransferase, EC 2.7.7.33
   CTP + Glucose-1-phosphate <=> PPi + CDP-glucose  (cytosol)

13. Cyclomaltodextrin dextrin-hydrolase (decyclizing), EC 3.2.1.54
   H2O + Cyclomaltodextrin => Maltodextrin  (cytosol)

14. D-Glucoside glucohydrolase, EC 3.2.1.21
   H2O + D-Glucoside => D-Glucose + ROH  (cytosol)

15. rxn11965, EC 2.7.1.69
   H+ + TRHL + Protein N-pros-phosphohistidine => Trehalose 6-phosphate + Protein histidine  (cytosol)

16. alpha,alpha-Trehalose-6-phosphate phosphoglucohydrolase, EC 3.2.1.122, 3.2.1.93
   H2O + Trehalose 6-phosphate => D-Glucose + D-glucose-6-phosphate  (cytosol)

17. 1,4-alpha-D-Glucan maltohydrolase, EC 3.2.1.2
   Starch => 4 D-Glucose + Maltose  (cytosol)

18. alpha-D-Glucoside glucohydrolase, EC 3.2.1.20
   H2O + Maltose => 2 D-Glucose  (cytosol)

19. Protein-N(pai)-phosphohistidine:sugar N(pai)-phosphotransferase, EC 2.7.1.69
   H+ + Maltose + Protein N-pros-phosphohistidine => maltose-6-phosphate + Protein histidine  (cytosol)

20. Maltose-6'-phosphate 6-phosphoglucohydrolase, EC 3.2.1.122
   H2O + maltose-6-phosphate => D-Glucose + D-glucose-6-phosphate  (cytosol)